One subsystem of Path2Models BMID000000141280, a genome-scale metabolic model of Shewanella putrefaciens (strain CN-32 / ATCC BAA-453): 7 reactions and 10 genes.
The model assigns no subsystems; reactions are grouped by the KEGG pathway of their KEGG reaction, so a group may be only a fragment of its pathway. Arrows are two-way because the pipeline did not curate directions.

1. alpha-D-Glucose 1-phosphate 1,6-phosphomutase, EC 5.4.2.10, 5.4.2.2, 5.4.2.5, 5.4.2.6, 5.4.2.8
   alpha-D-glucose 6-phosphate(2-) <=> alpha-D-glucose 1-phosphate(2-)  (intracellular)
   Genes: Sputcn32_1882 or MetaCyc_GHAP_1478_MONOMER or MetaCyc_GHAP_1937_MONOMER

2. UTP:alpha-D-glucose-1-phosphate uridylyltransferase, EC 2.7.7.9
   H(+) + diphosphate(3-) + UDP-D-glucose(2-) <=> H(+) + UTP (3-) + alpha-D-glucose 1-phosphate(2-)  (intracellular)
   Genes: Sputcn32_1385 or MetaCyc_GHAP_1409_MONOMER

3. UDP-glucose:alpha-D-galactose-1-phosphate uridylyltransferase, EC 2.7.7.12
   alpha-D-galactose 1-phosphate(2-) + UDP-D-glucose(2-) <=> alpha-D-glucose 1-phosphate(2-) + UDP-alpha-D-galactose  (intracellular)

4. UDP-glucose 4-epimerase, EC 5.1.3.2
   UDP-D-glucose(2-) <=> UDP-alpha-D-galactose  (intracellular)
   Genes: Sputcn32_1384 or MetaCyc_GHAP_1408_MONOMER

5. UDP-D-galactopyranose furanomutase, EC 5.4.99.9
   UDP-alpha-D-galactose <=> UDP-alpha-D-galactofuranose  (intracellular)
   Genes: MetaCyc_GHAP_4020_MONOMER

6. ATP:D-galactose 1-phosphotransferase, EC 2.7.1.6
   H(+) + alpha-D-galactose 1-phosphate(2-) + ADP <=> ATP + D-galactopyranose  (intracellular)
   Genes: Sputcn32_3249

7. N-acetyl-D-galactosamine 6-phosphate amidohydrolase, EC 3.5.1.25
   H2O + N-acetyl-D-galactosamine 6-phosphate <=> acetate + D-galactosamine 6-phosphate  (intracellular)
   Genes: MetaCyc_GHAP_1100_MONOMER

Subsystem: Galactose metabolism